Oxidoreductases: acting on CH or CH2 groups (EC 1.17) in the metabolic network rhea_SALTY of Salmonella typhimurium (strain LT2 / SGSC1412 / ATCC 700720)

- 4-hydroxy-tetrahydrodipicolinate reductase: (2S,4S)-4-hydroxy-2,3,4,5-tetrahydrodipicolinate + NADH + H(+) <=> NAD(+) + (S)-2,3,4,5-tetrahydrodipicolinate + H2O [generic compartment 1]. Genes: dapB. EC 1.17.1.8
- 4-hydroxy-tetrahydrodipicolinate reductase: (2S,4S)-4-hydroxy-2,3,4,5-tetrahydrodipicolinate + NADPH + H(+) <=> NADP(+) + (S)-2,3,4,5-tetrahydrodipicolinate + H2O [generic compartment 1]. Genes: dapB. EC 1.17.1.8
- ribonucleoside-diphosphate reductase: [thioredoxin]-dithiol + a ribonucleoside 5'-diphosphate <=> [thioredoxin]-disulfide + a 2'-deoxyribonucleoside 5'-diphosphate + H2O [generic compartment 1]. Genes: nrdA or nrdB or nrdE or nrdF. EC 1.17.4.1
- 4-hydroxy-3-methylbut-2-enyl diphosphate reductase: 2 oxidized [2Fe-2S]-[ferredoxin] + isopentenyl diphosphate + H2O <=> 2 reduced [2Fe-2S]-[ferredoxin] + (2E)-4-hydroxy-3-methylbut-2-enyl diphosphate [generic compartment 1]. Genes: lytB. EC 1.17.7.4
- 4-hydroxy-3-methylbut-2-enyl diphosphate reductase: 2 oxidized [2Fe-2S]-[ferredoxin] + dimethylallyl diphosphate + H2O <=> 2 reduced [2Fe-2S]-[ferredoxin] + (2E)-4-hydroxy-3-methylbut-2-enyl diphosphate [generic compartment 1]. Genes: lytB. EC 1.17.7.4
- epoxyqueuosine reductase: AH2 + epoxyqueuosine(34) in tRNA <=> queuosine(34) in tRNA + A + H2O [generic compartment 1]. Genes: yjeS. EC 1.17.99.6
- (E)-4-hydroxy-3-methylbut-2-enyl-diphosphate synthase (flavodoxin): reduced [flavodoxin] + 2-C-methyl-D-erythritol 2,4-cyclic diphosphate <=> oxidized [flavodoxin] + (2E)-4-hydroxy-3-methylbut-2-enyl diphosphate + H2O [generic compartment 1]. Genes: gcpE. EC 1.17.7.3
